# Sulfur metabolism - Thermus thermophilus HB27
KEGG pathway tth00920
Organism: Thermus thermophilus HB27 (Prokaryotes > Bacteria > Deinococcota > Thermus)
Derived from the reference map by orthology, which does not show that the pathway is active here.
Class: Metabolism > Energy metabolism

Sulfur is an essential element for life and the metabolism of organic sulfur compounds plays an important role in the global sulfur cycle. Sulfur occurs in various oxidation states ranging from +6 in sulfate to -2 in sulfide (H2S). Sulfate reduction can occur in both an energy consuming assimilatory pathway and an energy producing dissimilatory pathway. The assimilatory pathway, which is found in a wide range of organisms, produces reduced sulfur compounds for the biosynthesis of S-containing amino acids and does not lead to direct excretion of sulfide. In the dissimilatory pathway, which is restricted to obligatory anaerobic bacterial and archaeal lineages, sulfate (or sulfur) is the terminal electron acceptor of the respiratory chain producing large quantities of inorganic sulfide. Both pathways start from the activation of sulfate by reaction with ATP to form adenylyl sulfate (APS). In the assimilatory pathway APS is converted to 3'-phosphoadenylyl sulfate (PAPS) and then reduced to sulfite, and sulfite is further reduced to sulfide by the assimilatory sulfite reductase. In the dissimilatory pathway APS is directly reduced to sulfite, and sulfite is further reduced to sulfide by the dissimilatory sulfite reductase. The capacity for oxidation of sulfur is quite widespread among bacteria and archaea, comprising phototrophs and chemolithoautotrophs. The SOX (sulfur-oxidation) system is a well-known sulfur oxidation pathway and is found in both photosynthetic and non-photosynthetic sulfur-oxidizing bacteria. Green sulfur bacteria and purple sulfur bacteria carry out anoxygenic photosynthesis with reduced sulfur compounds such as sulfide and elemental sulfur, as well as thiosulfate (in some species with the SOX system), as the electron donor for photoautotrophic growth. In some chemolithoautotrophic sulfur oxidizers (such as Thiobacillus denitrificans), it has been suggested that dissimilatory sulfur reduction enzymes operate in the reverse direction, forming a sulfur oxidation pathway from sulfite to APS and then to sulfate.

[Reactions]
* Sulfate <=> Adenylyl sulfate. ATP + Sulfate <=> Diphosphate + Adenylyl sulfate (R00529, EC 2.7.7.4). Catalysed by sulfate adenylyltransferase: TT_C0307.
* 3'-Phosphoadenylyl sulfate => Sulfite. Thioredoxin + 3'-Phosphoadenylyl sulfate <=> Thioredoxin disulfide + Sulfite + Adenosine 3',5'-bisphosphate (R02021, EC 1.8.4.8). Catalysed by phosphoadenosine phosphosulfate reductase: TT_C0310.
* O-Acetyl-L-serine + Hydrogen sulfide => L-Cysteine. O-Acetyl-L-serine + Hydrogen sulfide <=> L-Cysteine + Acetate (R00897, EC 2.5.1.47). Catalysed by cysteine synthase: TT_C1636.
* Thiosulfate => Sulfate. Thiosulfate + 5 H2O + 8 Ferricytochrome c <=> 2 Sulfate + 8 Ferrocytochrome c + 10 H+ (R10151). Catalysed by L-cysteine S-thiosulfotransferase: TT_C1050, TT_C1054; L-cysteine S-thiosulfotransferase: TT_C1051, TT_C1053; S-sulfosulfanyl-L-cysteine sulfohydrolase: soxB (TT_C1052); sulfane dehydrogenase subunit SoxC: soxC (TT_C1046); sulfur-oxidizing protein SoxY: soxY (TT_C1056); sulfur-oxidizing protein SoxZ: soxZ (TT_C1055); S-disulfanyl-L-cysteine oxidoreductase SoxD: TT_C1045.
* 3'-Phosphoadenylyl sulfate => Adenylyl sulfate. 3'-Phosphoadenylyl sulfate + H2O <=> Adenylyl sulfate + Orthophosphate (R00508, EC 3.1.3.7). Catalysed by bifunctional oligoribonuclease and PAP phosphatase NrnA: TT_C1886.
* Hydrogen sulfide => Polysulfide. n Hydrogen sulfide + n Quinone <=> Polysulfide + n Hydroquinone (R10152, EC 1.8.5.4). Catalysed by sulfide:quinone oxidoreductase: TT_C1399.
* Thiosulfate => Sulfite. Thiosulfate + Cyanide ion <=> Sulfite + Thiocyanate (R01931, EC 2.8.1.1). Catalysed by thiosulfate/3-mercaptopyruvate sulfurtransferase: TT_C0666, TT_C1258.
* Thiosulfate <=> Hydrogen sulfide + Sulfite. Thiosulfate + Menaquinol <=> Sulfite + Hydrogen sulfide + Menaquinone (R10149, EC 1.8.5.5). Catalysed by thiosulfate reductase / polysulfide reductase chain A: TT_C0155.
* Sulfur => Hydrogen sulfide. Hydrogen sulfide + NAD+ <=> Sulfur + NADH + H+ (R10419, EC 1.8.1.18). Catalysed by CoA-dependent NAD(P)H sulfur oxidoreductase: TT_C1484.
* Sulfur => Hydrogen sulfide. Hydrogen sulfide + NADP+ <=> Sulfur + NADPH + H+ (R10438, EC 1.8.1.18). Catalysed by CoA-dependent NAD(P)H sulfur oxidoreductase: TT_C1484.
* L-Homoserine => O-Succinyl-L-homoserine. Succinyl-CoA + L-Homoserine <=> CoA + O-Succinyl-L-homoserine (R01777, EC 2.3.1.46). Catalysed by homoserine O-acetyltransferase/O-succinyltransferase: TT_C0407.

[Other genes on the map]
* TT_C0421: ABC transporter substrate-binding protein (taurine) [K15553]
* TT_C0419: ABC transporter permease protein [K15554]
* TT_C0420: ABC transporter ATP-binding protein (taurine) [K15555; EC 7.6.2.14]

[Compounds on the reference map, across all species]
Acetate; Succinate; 3'-Phosphoadenylyl sulfate; Adenosine 3',5'-bisphosphate; Sulfate; L-Serine; Acetaldehyde; Sulfur; Sulfite; L-Cysteine; L-Homocysteine; Adenylyl sulfate; Taurine; L-Homoserine; Hydrogen sulfide; Thiosulfate; Methanethiol; Dimethyl sulfide; O-Acetyl-L-serine; O-Succinyl-L-homoserine; Trithionate; Tetrathionate; 2-(Methylthio)ethanesulfonate; S,S-Dimethyl-beta-propiothetin; 3-(Methylthio)propanoate; Dimethyl sulfone; Dimethyl sulfoxide; Methanesulfonic acid; Alkanesulfonate; S-Sulfanylglutathione; Polysulfide; 3-(Methylthio)propanoyl-CoA; 3-(Methylthio)acryloyl-CoA; Protein-trisulfide

[Modules complete in this genome]
* Sulfur oxidation, SOX system, thiosulfate => sulfate (M00595)
* Sulfur reduction, sulfur => sulfide (M00986)

[Related pathways]
* Glycine, serine and threonine metabolism; Cysteine and methionine metabolism; Methane metabolism; Other carbon fixation pathways
